# protein > postranslational modification;protein > targeting > secretory pathway

Organism: Chlamydomonas reinhardtii
Source: MapMan bin assignment (MapMan 3, JGI v5.5)

protein > postranslational modification;protein > targeting > secretory pathway > unspecified (9):
CHLRE_12g535900v5 CHLRE_16g664500v5 CHLRE_02g142687v5 CHLRE_01g005550v5 CHLRE_12g486250v5 CHLRE_12g506851v5 CHLRE_12g503850v5 CHLRE_04g218250v5 CHLRE_10g448200v5

Parent bin: protein > postranslational modification;protein > targeting
Child terms with annotated genes: protein > postranslational modification;protein > targeting > secretory pathway > unspecified (9)
